Pyridoxine 5'-phosphate biosynthesis in Pseudomonas syringae

Class: Cofactor biosynthesis. Proteins placed by automatic annotation (unreviewed entries).

Sub-pathway: pyridoxine 5'-phosphate from D-erythrose 4-phosphate
Step 2 of 5: 4-phosphoerythronate dehydrogenase (EC 1.1.1.290). Genes: pdxB (IV01_25655, A0A085V3R5)
  4-phospho-D-erythronate + NAD(+) = (R)-3-hydroxy-2-oxo-4-phosphooxybutanoate + NADH + H(+) [RHEA:18829]
Step 3 of 5: phosphoserine transaminase (EC 2.6.1.52). Genes: serC (IV01_10005, A0A085VL19)
  4-(phosphooxy)-L-threonine + 2-oxoglutarate = (R)-3-hydroxy-2-oxo-4-phosphooxybutanoate + L-glutamate [RHEA:16573]
  O-phospho-L-serine + 2-oxoglutarate = 3-phosphooxypyruvate + L-glutamate [RHEA:14329]
Step 4 of 5: 4-hydroxythreonine-4-phosphate dehydrogenase (EC 1.1.1.262). Genes: pdxA (IV01_14185, A0A085VHD7)
  4-(phosphooxy)-L-threonine + NAD(+) = 3-amino-2-oxopropyl phosphate + CO2 + NADH [RHEA:32275]
Step 5 of 5: pyridoxine 5'-phosphate synthase (EC 2.6.99.2). Genes: pdxJ (IV01_16545, A0A085VG00)
  3-amino-2-oxopropyl phosphate + 1-deoxy-D-xylulose 5-phosphate = pyridoxine 5'-phosphate + phosphate + 2 H2O + H(+) [RHEA:15265]
